Secondary metabolism > terpenoids > carotenoid biosynthesis > xanthophylls
Pisum sativum, MapMan bin assignment (PLAZA 5.0)

Identifier: 9.1.6.2
Parent bin: Secondary metabolism > terpenoids > carotenoid biosynthesis
Child terms with annotated genes: Secondary metabolism > terpenoids > carotenoid biosynthesis > xanthophylls > carotenoid hydroxylase activities (3); Secondary metabolism > terpenoids > carotenoid biosynthesis > xanthophylls > violaxanthin de-epoxidase (VDE) (1); Secondary metabolism > terpenoids > carotenoid biosynthesis > xanthophylls > zeaxanthin epoxidase (ZEP) (2); Secondary metabolism > terpenoids > carotenoid biosynthesis > xanthophylls > neoxanthin synthase (ABA4) (2); Secondary metabolism > terpenoids > carotenoid biosynthesis > xanthophylls > neoxanthin biosynthesis cofactor (NXD1) (1)

Secondary metabolism > terpenoids > carotenoid biosynthesis > xanthophylls > carotenoid hydroxylase activities (3):
Psat0ss1860g0160 Psat3g105040 Psat6g196280

Secondary metabolism > terpenoids > carotenoid biosynthesis > xanthophylls > violaxanthin de-epoxidase (VDE) (1):
- Psat3g005000

Secondary metabolism > terpenoids > carotenoid biosynthesis > xanthophylls > zeaxanthin epoxidase (ZEP) (2):
- Psat2g167360
- Psat0s1281g0080

Secondary metabolism > terpenoids > carotenoid biosynthesis > xanthophylls > neoxanthin synthase (ABA4) (2):
- Psat1g081400
- Psat3g205360

Secondary metabolism > terpenoids > carotenoid biosynthesis > xanthophylls > neoxanthin biosynthesis cofactor (NXD1) (1):
Psat1g007680
